AGORA2 Caecibacter massiliensis DSM 100188: Purine synthesis
Organism: Caecibacter massiliensis DSM 100188
12 reactions and 11 genes.

1. adenylsuccinate lyase, EC 4.3.2.2
   N6-(1,2-Dicarboxyethyl)-AMP <-> AMP + Fumarate  (cytosol)
   Genes: BQ2660_RS06305 or BQ2660_RS06305
   Rhea 16856; KEGG R01083; MetaNetX MNXR95493

2. adenylosuccinate lyase, EC 4.3.2.2
   (S)-2-[5-Amino-1-(5-phospho-D-ribosyl)imidazole-4-carboxamido]succinate <-> 5-Amino-1-(5-Phospho-D-ribosyl)imidazole-4-carboxamide + Fumarate  (cytosol)
   Genes: BQ2660_RS06305
   MetaNetX MNXR95494

3. Phosphoribosylaminoimidazolecarboxamide Formyltransferase, EC 2.1.2.3
   10-Formyltetrahydrofolate + 5-Amino-1-(5-Phospho-D-ribosyl)imidazole-4-carboxamide <-> 5-Formamido-1-(5-phospho-D-ribosyl)imidazole-4-carboxamide + 5,6,7,8-Tetrahydrofolate  (cytosol)
   Genes: BQ2660_RS10250 or BQ2660_RS01300
   Rhea 22195; KEGG R04560; MetaNetX MNXR95639

4. IMP Cyclohydrolase, EC 2.1.2.3, 3.5.4.10
   H2O + IMP <-> 5-Formamido-1-(5-phospho-D-ribosyl)imidazole-4-carboxamide  (cytosol)
   Genes: BQ2660_RS01300
   Rhea 18448; KEGG R01127; MetaNetX MNXR100783

5. 1-(5-Phosphoribosyl)-5-amino-4-imidazolecarboxamide:pyrophosphate phosphoribosyltransferase
   5-Amino-4-imidazolecarboxyamide + 5-Phospho-alpha-D-ribose 1-diphosphate -> 5-Amino-1-(5-Phospho-D-ribosyl)imidazole-4-carboxamide + H+ + Diphosphate  (cytosol)
   Genes: BQ2660_RS00750

6. phosphoribosylaminoimidazole carboxylase (mutase rxn), EC 5.4.99.18
   5-amino-1-(5-phospho-D-ribosyl)imidazole-4-carboxylate <-> 5-phosphoribosyl-5-carboxyaminoimidazole  (cytosol)
   Genes: BQ2660_RS01320

7. Glutamine Phosphoribosyldiphosphate Amidotransferase, EC 2.4.2.14
   L-glutamine + H2O + 5-Phospho-alpha-D-ribose 1-diphosphate -> L-glutamate + Diphosphate + 5-Phospho-beta-D-ribosylamine  (cytosol)
   Genes: BQ2660_RS01315
   Rhea 14908; KEGG R01072; MetaNetX MNXR100287

8. phosphoribosylglycinamide synthetase, EC 6.3.4.13
   ATP + Glycine + 5-Phospho-beta-D-ribosylamine -> ADP + N1-(5-Phospho-D-ribosyl)glycinamide + H+ + phosphate  (cytosol)
   Genes: BQ2660_RS01295
   MetaNetX MNXR69784

9. phosphoribosylglycinamide formyltransferase, irreversible, EC 2.1.2.2
   10-Formyltetrahydrofolate + N1-(5-Phospho-D-ribosyl)glycinamide -> N2-Formyl-N1-(5-phospho-D-ribosyl)glycinamide + H+ + 5,6,7,8-Tetrahydrofolate  (cytosol)
   Genes: BQ2660_RS01305
   MetaNetX MNXR2551

10. Phosphoribosylformylglycinamidine Synthase, EC 6.3.5.3
   ATP + N2-Formyl-N1-(5-phospho-D-ribosyl)glycinamide + L-glutamine + H2O -> ADP + 2-(Formamido)-N1-(5-phospho-D-ribosyl)acetamidine + L-glutamate + H+ + phosphate  (cytosol)
   Genes: BQ2660_RS06360 and BQ2660_RS06360
   MetaNetX MNXR103165

11. phosphoribosylaminoimidazole synthase, EC 6.3.3.1
   ATP + 2-(Formamido)-N1-(5-phospho-D-ribosyl)acetamidine -> ADP + 5-amino-1-(5-phospho-D-ribosyl)imidazole + 2 H+ + phosphate  (cytosol)
   Genes: BQ2660_RS01310
   MetaNetX MNXR103157

12. phosphoribosylaminoimidazolesuccinocarboxamide synthase, EC 6.3.2.6
   5-amino-1-(5-phospho-D-ribosyl)imidazole-4-carboxylate + L-aspartate + ATP -> (S)-2-[5-Amino-1-(5-phospho-D-ribosyl)imidazole-4-carboxamido]succinate + ADP + H+ + phosphate  (cytosol)
   Genes: BQ2660_RS01285
   MetaNetX MNXR103158

Genes: BQ2660_RS06305, BQ2660_RS00750, BQ2660_RS10250, BQ2660_RS01300, BQ2660_RS01320, BQ2660_RS01305, BQ2660_RS01315, BQ2660_RS01295, BQ2660_RS01310, BQ2660_RS01285, BQ2660_RS06360